Pathway: Folate biosynthesis - Limnospira platensis
KEGG pathway arp00790
Organism: Limnospira platensis (Prokaryotes > Bacteria > Cyanobacteriota > Limnospira)
Projected from a reference pathway through KEGG orthologs, so not all of it need apply to this organism.
Class: Metabolism > Metabolism of cofactors and vitamins

PreQ1 biosynthesis, GTP => 7-Aminomethyl-7-deazaguanine (module M00988, complete in this genome):
1. GTP => Formamidopyrimidine nucleoside triphosphate. GTP + H2O <=> Formamidopyrimidine nucleoside triphosphate (R00428, EC 3.5.4.16). Catalysed by GTP cyclohydrolase IA: folE (NIES39_B00580), folE (NIES39_M02530).
2. Formamidopyrimidine nucleoside triphosphate => 2,5-Diaminopyrimidine nucleoside triphosphate. Formamidopyrimidine nucleoside triphosphate + H2O <=> 2,5-Diaminopyrimidine nucleoside triphosphate + Formate (R05046, EC 3.5.4.16). Catalysed by GTP cyclohydrolase IA: folE.
3. 2,5-Diaminopyrimidine nucleoside triphosphate <=> 2,5-Diamino-6-(5'-triphosphoryl-3',4'-trihydroxy-2'-oxopentyl)-amino-4-oxopyrimidine (R05048, EC 3.5.4.16). Catalysed by GTP cyclohydrolase IA: folE.
4. 2,5-Diamino-6-(5'-triphosphoryl-3',4'-trihydroxy-2'-oxopentyl)-amino-4-oxopyrimidine => 7,8-Dihydroneopterin 3'-triphosphate. 7,8-Dihydroneopterin 3'-triphosphate + H2O <=> 2,5-Diamino-6-(5'-triphosphoryl-3',4'-trihydroxy-2'-oxopentyl)-amino-4-oxopyrimidine (R04639, EC 3.5.4.16). Catalysed by GTP cyclohydrolase IA: folE.
5. 7,8-Dihydroneopterin 3'-triphosphate => 6-Carboxy-5,6,7,8-tetrahydropterin. 7,8-Dihydroneopterin 3'-triphosphate + H2O <=> 6-Carboxy-5,6,7,8-tetrahydropterin + Acetaldehyde + Triphosphate (R09959, EC 4.1.2.50). Catalysed by 6-pyruvoyltetrahydropterin/6-carboxytetrahydropterin synthase: NIES39_K02950, NIES39_O04600.
6. 6-Carboxy-5,6,7,8-tetrahydropterin => 7-Carboxy-7-carbaguanine. 6-Carboxy-5,6,7,8-tetrahydropterin <=> 7-Carboxy-7-carbaguanine + Ammonia (R10002, EC 4.3.99.3). Catalysed by 7-carboxy-7-deazaguanine synthase: NIES39_N00470.
7. 7-Carboxy-7-carbaguanine => 7-Cyano-7-carbaguanine. 2 ATP + Ammonia + 7-Carboxy-7-carbaguanine <=> 2 AMP + 2 Diphosphate + 7-Cyano-7-carbaguanine (R09978, EC 6.3.4.20). Catalysed by 7-cyano-7-deazaguanine synthase: NIES39_K04550.
8. 7-Cyano-7-carbaguanine => 7-Aminomethyl-7-carbaguanine. 7-Aminomethyl-7-carbaguanine + 2 NADP+ <=> 7-Cyano-7-carbaguanine + 2 NADPH + 2 H+ (R07605, EC 1.7.1.13). Catalysed by 7-cyano-7-deazaguanine reductase: NIES39_O04810.

Molybdenum cofactor biosynthesis, GTP => molybdenum cofactor (module M00880, complete in this genome):
1. GTP => (8S)-3',8-Cyclo-7,8-dihydroguanosine 5'-triphosphate. GTP + S-Adenosyl-L-methionine + Reduced acceptor <=> (8S)-3',8-Cyclo-7,8-dihydroguanosine 5'-triphosphate + 5'-Deoxyadenosine + L-Methionine + Acceptor (R09394, EC 4.1.99.22). Catalysed by GTP 3',8-cyclase: moaA (NIES39_O05190).
2. (8S)-3',8-Cyclo-7,8-dihydroguanosine 5'-triphosphate => Precursor Z. (8S)-3',8-Cyclo-7,8-dihydroguanosine 5'-triphosphate + H2O <=> Precursor Z + Diphosphate (R11372, EC 4.6.1.17). Catalysed by cyclic pyranopterin monophosphate synthase: moaC (NIES39_C03220).
3. Precursor Z => Molybdopterin. Precursor Z + 2 Thiocarboxy-[sulfur-carrier protein] <=> Molybdopterin + 2 Sulfur-carrier protein (R09395, EC 2.8.1.12). Catalysed by molybdopterin synthase catalytic subunit: moaE (NIES39_O06400).
4. Molybdopterin => Adenylated molybdopterin. ATP + Molybdopterin <=> Diphosphate + Adenylated molybdopterin (R09726, EC 2.7.7.75). Catalysed by molybdopterin adenylyltransferase: moaB (NIES39_D00510).
5. Adenylated molybdopterin => Molybdoenzyme molybdenum cofactor. Adenylated molybdopterin + Molybdate <=> Molybdoenzyme molybdenum cofactor + AMP + H2O (R09735, EC 2.10.1.1). Catalysed by molybdopterin molybdotransferase: moeA (NIES39_D04260).

Tetrahydrofolate biosynthesis, GTP => THF (module M00126, partly present):
1. GTP => Formamidopyrimidine nucleoside triphosphate. Reaction R00428 (folE), as in step 1 of module M00988.
2. Formamidopyrimidine nucleoside triphosphate => 2,5-Diaminopyrimidine nucleoside triphosphate. Reaction R05046 (folE), as in step 2 of module M00988.
3. 2,5-Diaminopyrimidine nucleoside triphosphate => 2,5-Diamino-6-(5'-triphosphoryl-3',4'-trihydroxy-2'-oxopentyl)-amino-4-oxopyrimidine. Reaction R05048 (folE), as in step 3 of module M00988.
4. 2,5-Diamino-6-(5'-triphosphoryl-3',4'-trihydroxy-2'-oxopentyl)-amino-4-oxopyrimidine => 7,8-Dihydroneopterin 3'-triphosphate. Reaction R04639 (folE), as in step 4 of module M00988.
5. 7,8-Dihydroneopterin 3'-triphosphate => Dihydroneopterin phosphate. Reaction R04638. No gene is listed for this step.
6. Dihydroneopterin phosphate => 7,8-Dihydroneopterin. Reaction R04621. No gene is listed for this step.
Alternative to steps 5-6: 7,8-Dihydroneopterin 3'-triphosphate => 7,8-Dihydroneopterin. 7,8-Dihydroneopterin 3'-triphosphate + 3 H2O <=> 7,8-Dihydroneopterin + 3 Orthophosphate (R04620, EC 3.1.3.1). Catalysed by alkaline phosphatase D: NIES39_O05070.
7. 7,8-Dihydroneopterin => 6-(Hydroxymethyl)-7,8-dihydropterin. 7,8-Dihydroneopterin <=> Glycolaldehyde + 6-(Hydroxymethyl)-7,8-dihydropterin (R03504, EC 4.1.2.25). Catalysed by 7,8-dihydroneopterin aldolase/epimerase/oxygenase: folB (NIES39_E00440).
8. 6-(Hydroxymethyl)-7,8-dihydropterin => 6-Hydroxymethyl-7,8-dihydropterin diphosphate. ATP + 6-(Hydroxymethyl)-7,8-dihydropterin <=> AMP + 6-Hydroxymethyl-7,8-dihydropterin diphosphate (R03503, EC 2.7.6.3). Catalysed by 2-amino-4-hydroxy-6-hydroxymethyldihydropteridine diphosphokinase: folK (NIES39_L02960).
9. From the product of step 7: 6-(Hydroxymethyl)-7,8-dihydropterin => Dihydropteroate. 6-(Hydroxymethyl)-7,8-dihydropterin + 4-Aminobenzoate <=> Dihydropteroate + H2O (R03066, EC 2.5.1.15). Catalysed by dihydropteroate synthase: folP (NIES39_O04200).
10. From the product of step 8: 6-Hydroxymethyl-7,8-dihydropterin diphosphate => Dihydropteroate. 6-Hydroxymethyl-7,8-dihydropterin diphosphate + 4-Aminobenzoate <=> Diphosphate + Dihydropteroate (R03067, EC 2.5.1.15). Catalysed by dihydropteroate synthase: folP.
11. Dihydropteroate => Dihydrofolate. ATP + Dihydropteroate + L-Glutamate <=> ADP + Orthophosphate + Dihydrofolate (R02237, EC 6.3.2.12, 6.3.2.17). Catalysed by dihydrofolate synthase / folylpolyglutamate synthase: folC (NIES39_O06130).
12. Dihydrofolate <=> Tetrahydrofolate. Reaction R00936 or R00939. No gene is listed for this step.

Further reactions:
GTP => 2,5-Diamino-6-(5-phospho-D-ribosylamino)pyrimidin-4(3H)-one. GTP + 4 H2O <=> Formate + 2,5-Diamino-6-(5-phospho-D-ribosylamino)pyrimidin-4(3H)-one + 2 Orthophosphate (R00425, EC 3.5.4.25). Catalysed by 3,4-dihydroxy 2-butanone 4-phosphate synthase / GTP cyclohydrolase II: ribA (NIES39_J00560).
7,8-Dihydroneopterin 3'-triphosphate => 6-Pyruvoyltetrahydropterin. 7,8-Dihydroneopterin 3'-triphosphate <=> 6-Pyruvoyltetrahydropterin + Triphosphate (R04286, EC 4.2.3.12). Catalysed by 6-pyruvoyltetrahydropterin/6-carboxytetrahydropterin synthase: NIES39_K02950, NIES39_O04600.
7,8-Dihydroneopterin => 7,8-Dihydroxanthopterin. 7,8-Dihydroneopterin + Oxygen <=> 7,8-Dihydroxanthopterin + Formate + Glycolaldehyde (R11037, EC 1.13.11.81). Catalysed by 7,8-dihydroneopterin aldolase/epimerase/oxygenase: folB.
7,8-Dihydroneopterin <=> 7,8-Dihydromonapterin (R11073, EC 5.1.99.8). Catalysed by 7,8-dihydroneopterin aldolase/epimerase/oxygenase: folB.
4-(beta-D-Ribofuranosyl)aniline 5'-phosphate + 6-Hydroxymethyl-7,8-dihydropterin diphosphate => N-[(7,8-Dihydropterin-6-yl)methyl]-4-(beta-D-ribofuranosyl)aniline 5'-phosphate. 6-Hydroxymethyl-7,8-dihydropterin diphosphate + 4-(beta-D-Ribofuranosyl)aniline 5'-phosphate <=> N-[(7,8-Dihydropterin-6-yl)methyl]-4-(beta-D-ribofuranosyl)aniline 5'-phosphate + Diphosphate (R10339, EC 2.5.1.105). Catalysed by 7,8-dihydropterin-6-yl-methyl-4-(beta-D-ribofuranosyl)aminobenzene 5'-phosphate synthase: NIES39_M00600.
Tetrahydrofolate <=> THF-L-glutamate. ATP + Tetrahydrofolate + L-Glutamate <=> ADP + Orthophosphate + THF-L-glutamate (R00942, EC 6.3.2.17). Catalysed by dihydrofolate synthase / folylpolyglutamate synthase: folC.
4a-Hydroxytetrahydrobiopterin => Dihydrobiopterin. 4a-Hydroxytetrahydrobiopterin <=> Dihydrobiopterin + H2O (R04734, EC 4.2.1.96). Catalysed by 4a-hydroxytetrahydrobiopterin dehydratase: NIES39_D00530.
Molybdoenzyme molybdenum cofactor => Guanylyl molybdenum cofactor. Molybdoenzyme molybdenum cofactor + GTP <=> Guanylyl molybdenum cofactor + Diphosphate (R11581, EC 2.7.7.77). Catalysed by molybdenum cofactor guanylyltransferase: mobA (NIES39_Q01310).
Chorismate => 4-Amino-4-deoxychorismate. Chorismate + L-Glutamine <=> 4-Amino-4-deoxychorismate + L-Glutamate (R01716, EC 2.6.1.85). Catalysed by para-aminobenzoate synthetase / 4-amino-4-deoxychorismate lyase: NIES39_E04160.
4-Amino-4-deoxychorismate => 4-Aminobenzoate. 4-Amino-4-deoxychorismate <=> 4-Aminobenzoate + Pyruvate (R05553, EC 4.1.3.38). Catalysed by para-aminobenzoate synthetase / 4-amino-4-deoxychorismate lyase: NIES39_E04160.
THF-polyglutamate <=> THF-polyglutamate. ATP + THF-polyglutamate(n) + L-Glutamate <=> ADP + Orthophosphate + THF-polyglutamate(n+1) (R04241, EC 6.3.2.17). Catalysed by dihydrofolate synthase / folylpolyglutamate synthase: folC.

Compounds on the reference map, across all species:
GTP; Tetrahydrofolate; 5-Phospho-alpha-D-ribose 1-diphosphate; 4-Hydroxybenzoate; Chorismate; Glycolaldehyde; Dihydrobiopterin; Tetrahydrobiopterin; Dihydrofolate; Folate; 4-Aminobenzoate; Sepiapterin; Dihydropteroate; 5,6,7,8-Tetrahydromethanopterin; 6-(Hydroxymethyl)-7,8-dihydropterin; 2,5-Diamino-6-(5-phospho-D-ribosylamino)pyrimidin-4(3H)-one; Pyrimidodiazepine; 7,8-Dihydrobiopterin; THF-polyglutamate; 6-Pyruvoyltetrahydropterin; 6-Lactoyl-5,6,7,8-tetrahydropterin; 6-Hydroxymethyl-7,8-dihydropterin diphosphate; 7,8-Dihydroneopterin; 7,8-Dihydroneopterin 3'-triphosphate; Formamidopyrimidine nucleoside triphosphate; 2,5-Diaminopyrimidine nucleoside triphosphate; Molybdopterin; Dihydroneopterin phosphate; Neopterin; 7,8-Dihydromethanopterin; 2,5-Diamino-6-(5'-triphosphoryl-3',4'-trihydroxy-2'-oxopentyl)-amino-4-oxopyrimidine; Biopterin; THF-L-glutamate; 4-Amino-4-deoxychorismate; 4a-Hydroxytetrahydrobiopterin; 7-Cyano-7-carbaguanine; 7-Aminomethyl-7-carbaguanine; Molybdoenzyme molybdenum cofactor; Precursor Z; Tetrahydrosarcinapterin; Adenylated molybdopterin; Guanylyl molybdenum cofactor; 6-Carboxy-5,6,7,8-tetrahydropterin; 7-Carboxy-7-carbaguanine; L-threo-Tetrahydrobiopterin; 4-(beta-D-Ribofuranosyl)aniline 5'-phosphate; N-[(7,8-Dihydropterin-6-yl)methyl]-4-(beta-D-ribofuranosyl)aniline 5'-phosphate; 7,8-Dihydroneopterin 2'-phosphate; 7,8-Dihydroneopterin 2',3'-cyclic phosphate; 5,6,7,8-Tetrahydromonapterin; 7,8-Dihydromonapterin; 7,8-Dihydroxanthopterin; 7,8-Dihydromonapterin 3'-triphosphate; 4-(beta-D-Ribofuranosyl)phenol 5'-phosphate; (8S)-3',8-Cyclo-7,8-dihydroguanosine 5'-triphosphate; Cytidylyl molybdenum cofactor; Thio-molybdenum cofactor; 6-(1'-Hydroxy-2'-oxopropyl)-tetrahydropterin

Modules complete in this genome:
Molybdenum cofactor biosynthesis, GTP => molybdenum cofactor (M00880)
PreQ1 biosynthesis, GTP => 7-Aminomethyl-7-deazaguanine (M00988)

Related pathways:
Purine metabolism; Benzoate degradation; Phenylalanine, tyrosine and tryptophan biosynthesis; One carbon pool by folate; Methane metabolism
